A KEGG organism pathway
Organism: Agromyces protaetiae (Prokaryotes > Bacteria > Actinomycetota > Agromyces)
Genes are placed on KEGG's reference pathway by orthology. The organism may not use every step.
Only part of this genome's gene assignments is listed here.

Reactions:
L-Tyrosine <=> 3-(4-Hydroxyphenyl)pyruvate. L-Tyrosine + 2-Oxoglutarate <=> 3-(4-Hydroxyphenyl)pyruvate + L-Glutamate (R00734, EC 2.6.1.1, 2.6.1.9). Catalysed by aspartate aminotransferase: ET445_01390; histidinol-phosphate aminotransferase: ET445_04295.
Prephenate => 3-(4-Hydroxyphenyl)pyruvate. Prephenate + NAD+ <=> 3-(4-Hydroxyphenyl)pyruvate + CO2 + NADH + H+ (R01728, EC 1.3.1.12). Catalysed by prephenate dehydrogenase: ET445_13980.

This pathway is Novobiocin biosynthesis - Agromyces protaetiae.
KEGG pathway agf00401
Class: Metabolism > Biosynthesis of other secondary metabolites
